MapMan bin: RNA processing > pre-mRNA splicing > spliceosome assembly and disassembly > RNA helicase activities
Species: Physcomitrium patens
Database: MapMan bin assignment (PLAZA 5.0)
Identifier: 16.2.7.1
Parent bin: RNA processing > pre-mRNA splicing > spliceosome assembly and disassembly
Child terms with annotated genes: RNA processing > pre-mRNA splicing > spliceosome assembly and disassembly > RNA helicase activities > RNA helicase (Sub2) (2); RNA processing > pre-mRNA splicing > spliceosome assembly and disassembly > RNA helicase activities > RNA helicase (Prp5) (1); RNA processing > pre-mRNA splicing > spliceosome assembly and disassembly > RNA helicase activities > RNA helicase (Prp28) (2); RNA processing > pre-mRNA splicing > spliceosome assembly and disassembly > RNA helicase activities > RNA helicase (Brr2) (2); RNA processing > pre-mRNA splicing > spliceosome assembly and disassembly > RNA helicase activities > RNA helicase (Prp2) (1); RNA processing > pre-mRNA splicing > spliceosome assembly and disassembly > RNA helicase activities > RNA helicase (Prp16) (1); RNA processing > pre-mRNA splicing > spliceosome assembly and disassembly > RNA helicase activities > RNA helicase (Prp22) (1)

RNA processing > pre-mRNA splicing > spliceosome assembly and disassembly > RNA helicase activities > RNA helicase (Sub2) (2):
- LOC112284780 (DEAD-box ATP-dependent RNA helicase 15)
- LOC112288679 (DEAD-box ATP-dependent RNA helicase 15)

RNA processing > pre-mRNA splicing > spliceosome assembly and disassembly > RNA helicase activities > RNA helicase (Prp5) (1):
- LOC112283510 (DEAD-box ATP-dependent RNA helicase 45)

RNA processing > pre-mRNA splicing > spliceosome assembly and disassembly > RNA helicase activities > RNA helicase (Prp28) (2):
LOC112277816, Pp3c11_13480

RNA processing > pre-mRNA splicing > spliceosome assembly and disassembly > RNA helicase activities > RNA helicase (Brr2) (2):
LOC112278990, LOC112286819

RNA processing > pre-mRNA splicing > spliceosome assembly and disassembly > RNA helicase activities > RNA helicase (Prp2) (1):
- LOC112282038 (pre-mRNA-splicing factor ATP-dependent RNA helicase DEAH1)

RNA processing > pre-mRNA splicing > spliceosome assembly and disassembly > RNA helicase activities > RNA helicase (Prp16) (1):
LOC112275943

RNA processing > pre-mRNA splicing > spliceosome assembly and disassembly > RNA helicase activities > RNA helicase (Prp22) (1):
- LOC112286866 (pre-mRNA-splicing factor ATP-dependent RNA helicase DEAH10)
